Organism: Lentibacillus salicampi. Proteins placed by automatic annotation (unreviewed entries).

Sub-pathway: (S)-3-hydroxy-3-methylglutaryl-CoA from (R)-mevalonate
Step 1 of 1: hydroxymethylglutaryl-CoA reductase (EC 1.1.1.88). Genes: E4U82_12660 (A0A4Y9A955)
  (R)-mevalonate + 2 NAD(+) + CoA = (3S)-3-hydroxy-3-methylglutaryl-CoA + 2 NADH + 2 H(+) [RHEA:14833]

Pathway: (R)-mevalonate degradation (metabolic intermediate metabolism) in Lentibacillus salicampi.
